Pathway: Fructose and mannose metabolism - Crocosphaera watsonii
KEGG pathway cwa00051
Organism: Crocosphaera watsonii (Prokaryotes > Bacteria > Cyanobacteriota > Crocosphaera)
The steps and any description are KEGG's general ones. This genome's genes are matched to them by orthology.
Class: Metabolism > Carbohydrate metabolism

GDP-Man biosynthesis, Fru-6P => GDP-Man (module M01000, complete in this genome)
Step 1: D-Fructose 6-phosphate <=> D-Mannose 6-phosphate. D-Mannose 6-phosphate <=> D-Fructose 6-phosphate (R00772, EC 5.3.1.8). Catalysed by mannose-6-phosphate isomerase: CwatDRAFT_1075, CwatDRAFT_6680.
Step 2: D-Mannose 6-phosphate <=> D-Mannose 1-phosphate (R01818, EC 5.4.2.8). Catalysed by mannose-1-phosphate guanylyltransferase / phosphomannomutase: CwatDRAFT_5736.
Step 3: D-Mannose 1-phosphate => GDP-mannose. GTP + D-Mannose 1-phosphate <=> Diphosphate + GDP-mannose (R00885, EC 2.7.7.13). Catalysed by mannose-1-phosphate guanylyltransferase: CwatDRAFT_1209; mannose-1-phosphate guanylyltransferase / phosphomannomutase: CwatDRAFT_5736.

GDP-L-Fuc biosynthesis, GDP-Man => GDP-L-Fuc (module M01016, complete in this genome)
Step 1: GDP-mannose => GDP-4-dehydro-6-deoxy-D-mannose. GDP-mannose <=> GDP-4-dehydro-6-deoxy-D-mannose + H2O (R00888, EC 4.2.1.47). Catalysed by GDPmannose 4,6-dehydratase: CwatDRAFT_3316, CwatDRAFT_6264.
Step 2: GDP-4-dehydro-6-deoxy-D-mannose => GDP-L-fucose. GDP-L-fucose + NADP+ <=> GDP-4-dehydro-6-deoxy-D-mannose + NADPH + H+ (R05692, EC 1.1.1.271). Catalysed by GDP-L-fucose synthase: CwatDRAFT_6265.

Further reactions
- D-Fructose => D-Fructose 6-phosphate. ATP + D-Fructose <=> ADP + D-Fructose 6-phosphate (R00760, EC 2.7.1.4). Catalysed by fructokinase: CwatDRAFT_0032.
- D-Fructose 6-phosphate => D-Fructose 1,6-bisphosphate. ATP + D-Fructose 6-phosphate <=> ADP + D-Fructose 1,6-bisphosphate (R00756, EC 2.7.1.11). Catalysed by ATP-dependent phosphofructokinase / diphosphate-dependent phosphofructokinase: CwatDRAFT_4409.
- D-Fructose 1,6-bisphosphate => D-Fructose 6-phosphate. D-Fructose 1,6-bisphosphate + H2O <=> D-Fructose 6-phosphate + Orthophosphate (R00762, EC 3.1.3.11). Catalysed by fructose-1,6-bisphosphatase I: CwatDRAFT_2789; fructose-1,6-bisphosphatase II / sedoheptulose-1,7-bisphosphatase: CwatDRAFT_3766.
- D-Fructose 6-phosphate <=> D-Fructose 1,6-bisphosphate. Diphosphate + D-Fructose 6-phosphate <=> Orthophosphate + D-Fructose 1,6-bisphosphate (R00764, EC 2.7.1.90). Catalysed by ATP-dependent phosphofructokinase / diphosphate-dependent phosphofructokinase: CwatDRAFT_4409.
- D-Fructose 1,6-bisphosphate <=> D-Glyceraldehyde 3-phosphate. D-Fructose 1,6-bisphosphate <=> Glycerone phosphate + D-Glyceraldehyde 3-phosphate (R01068, EC 4.1.2.13). Catalysed by fructose-bisphosphate aldolase, class I: CwatDRAFT_2319; fructose-bisphosphate aldolase, class II: CwatDRAFT_3318.
- D-Glyceraldehyde 3-phosphate <=> Glycerone phosphate (R01015, EC 5.3.1.1). Catalysed by triosephosphate isomerase (TIM): CwatDRAFT_1037.
- D-Fructose 1-phosphate <=> Glycerone phosphate + D-Glyceraldehyde (R02568, EC 4.1.2.13). Catalysed by fructose-bisphosphate aldolase, class I: CwatDRAFT_2319; fructose-bisphosphate aldolase, class II: CwatDRAFT_3318.

Modules complete in this genome
- GDP-L-Fuc biosynthesis, GDP-Man => GDP-L-Fuc (M01016)
- GDP-Man biosynthesis, Fru-6P => GDP-Man (M01000)
